# Protein translocation > mitochondrion > inner mitochondrion membrane TIM22 insertion system

Organism: Zea mays
Source: MapMan bin assignment (MapMan store resource 537)

Protein translocation > mitochondrion > inner mitochondrion membrane TIM22 insertion system > component Tim22 (4):
LOC109939669, Zm00001d040699, Zm00001d052687, LOC100285234

Protein translocation > mitochondrion > inner mitochondrion membrane TIM22 insertion system > component Tim8 (3):
- LOC100280763 (uncharacterized LOC100280763)
- LOC100282244 (mitochondrial import inner membrane translocase subunit Tim8)
- LOC100284883 (mitochondrial import inner membrane translocase subunit Tim8)

Protein translocation > mitochondrion > inner mitochondrion membrane TIM22 insertion system > component Tim9 (1):
- LOC100285519 (uncharacterized LOC100285519)

Protein translocation > mitochondrion > inner mitochondrion membrane TIM22 insertion system > component Tim10 (2):
- LOC100282321 (uncharacterized LOC100282321)
- LOC100285900 (uncharacterized LOC100285900)

Protein translocation > mitochondrion > inner mitochondrion membrane TIM22 insertion system > component Tim13 (1):
- LOC100285351 (pale aleurone color 1)

Identifier: 23.2.4
Parent bin: Protein translocation > mitochondrion
Child terms with annotated genes: Protein translocation > mitochondrion > inner mitochondrion membrane TIM22 insertion system > component Tim22 (4); Protein translocation > mitochondrion > inner mitochondrion membrane TIM22 insertion system > component Tim8 (3); Protein translocation > mitochondrion > inner mitochondrion membrane TIM22 insertion system > component Tim9 (1); Protein translocation > mitochondrion > inner mitochondrion membrane TIM22 insertion system > component Tim10 (2); Protein translocation > mitochondrion > inner mitochondrion membrane TIM22 insertion system > component Tim13 (1)
